MapMan bin: Chromatin organisation > post-translational histone modification > histone acetylation > NuA4 histone acetyltransferase complex > Piccolo module > component EAF6
Species: Solanum lycopersicum
Database: MapMan bin assignment (PLAZA 5.0)
Identifier: 12.3.1.1.1.2
Parent bin: Chromatin organisation > post-translational histone modification > histone acetylation > NuA4 histone acetyltransferase complex > Piccolo module

Genes assigned to this bin (2):
- LOC101252026 (uncharacterized LOC101252026)
- LOC101252527 (uncharacterized LOC101252527)
